Cell division > plastid division > plastidic peptidoglycan system > UDP-N-acetylmuramic acid pentapeptide formation > enzyme MurF
Solanum lycopersicum, MapMan bin assignment (MapMan store resource 539)

Identifier: 13.5.5.2.4
Parent bin: Cell division > plastid division > plastidic peptidoglycan system > UDP-N-acetylmuramic acid pentapeptide formation

Genes assigned to this bin (1):
- Solyc04g008880
